L-threonine biosynthesis in Lujinxingia vulgaris

Class: Amino-acid biosynthesis. Proteins placed by automatic annotation (unreviewed entries).

Sub-pathway: L-threonine from L-aspartate
Step 1 of 5: aspartate kinase (EC 2.7.2.4). Genes: FRC98_04635 (A0A5C6XEF1)
  L-aspartate + ATP = 4-phospho-L-aspartate + ADP [RHEA:23776]
Step 2 of 5: aspartate-semialdehyde dehydrogenase (EC 1.2.1.11). Genes: asd (FRC98_14490, A0A5C6XAS5)
  L-aspartate 4-semialdehyde + phosphate + NADP(+) = 4-phospho-L-aspartate + NADPH + H(+) [RHEA:24284]
Step 4 of 5: homoserine kinase (EC 2.7.1.39). Genes: thrB (FRC98_19625, A0A5C6X4P0)
  L-homoserine + ATP = O-phospho-L-homoserine + ADP + H(+) [RHEA:13985]

Not placed at a step:
Other members. Genes: FRC98_10015 (A0A5C6XE25)
